L-lysine biosynthesis via DAP pathway in Paludifilum halophilum

Class: Amino-acid biosynthesis. Proteins placed by automatic annotation (unreviewed entries).

Sub-pathway: (S)-tetrahydrodipicolinate from L-aspartate
Step 1 of 4: aspartate kinase (EC 2.7.2.4). Genes: CHM34_05635 (A0A235B7N9), CHM34_00290 (A0A235BD41)
  L-aspartate + ATP = 4-phospho-L-aspartate + ADP [RHEA:23776]
Step 2 of 4: aspartate-semialdehyde dehydrogenase (EC 1.2.1.11). Genes: asd (CHM34_00285, A0A235BB17)
  L-aspartate 4-semialdehyde + phosphate + NADP(+) = 4-phospho-L-aspartate + NADPH + H(+) [RHEA:24284]
Step 3 of 4: 4-hydroxy-tetrahydrodipicolinate synthase (EC 4.3.3.7). Genes: dapA (CHM34_00295, A0A235BB47)
  L-aspartate 4-semialdehyde + pyruvate = (2S,4S)-4-hydroxy-2,3,4,5-tetrahydrodipicolinate + H2O + H(+) [RHEA:34171]
Step 4 of 4: 4-hydroxy-tetrahydrodipicolinate reductase (EC 1.17.1.8). Genes: dapB (CHM34_01470, A0A235BCD2)
  (S)-2,3,4,5-tetrahydrodipicolinate + NADP(+) + H2O = (2S,4S)-4-hydroxy-2,3,4,5-tetrahydrodipicolinate + NADPH + H(+) [RHEA:35331]
  (S)-2,3,4,5-tetrahydrodipicolinate + NAD(+) + H2O = (2S,4S)-4-hydroxy-2,3,4,5-tetrahydrodipicolinate + NADH + H(+) [RHEA:35323]

Sub-pathway: LL-2,6-diaminopimelate from (S)-tetrahydrodipicolinate (acetylase route)
Step 1 of 3: tetrahydrodipicolinate N-acetyltransferase (EC 2.3.1.89). Genes: dapD (CHM34_10575, A0A235B4W0)
  (S)-2,3,4,5-tetrahydrodipicolinate + acetyl-CoA + H2O = L-2-acetamido-6-oxoheptanedioate + CoA [RHEA:13085]
Step 3 of 3: N-acetyldiaminopimelate deacetylase (EC 3.5.1.47). Genes: CHM34_10585 (A0A235B5H9)
  N-acetyl-(2S,6S)-2,6-diaminopimelate + H2O = (2S,6S)-2,6-diaminopimelate + acetate [RHEA:20405]

Sub-pathway: LL-2,6-diaminopimelate from (S)-tetrahydrodipicolinate (succinylase route)
Step 3 of 3: succinyl-diaminopimelate desuccinylase (EC 3.5.1.18). Genes: CHM34_04850 (A0A235BB40)
  N-succinyl-(2S,6S)-2,6-diaminopimelate + H2O = (2S,6S)-2,6-diaminopimelate + succinate [RHEA:22608]

Sub-pathway: DL-2,6-diaminopimelate from LL-2,6-diaminopimelate
Step 1 of 1: diaminopimelate epimerase (EC 5.1.1.7). Genes: dapF (CHM34_15205, A0A235B332)
  (2S,6S)-2,6-diaminopimelate = meso-2,6-diaminopimelate [RHEA:15393]

Sub-pathway: L-lysine from DL-2,6-diaminopimelate
Step 1 of 1: diaminopimelate decarboxylase (EC 4.1.1.20). Genes: lysA (CHM34_01900, A0A235BBU2)
  meso-2,6-diaminopimelate + H(+) = L-lysine + CO2 [RHEA:15101]
